Pathway: Terpenoid backbone biosynthesis - Halosquirtibacter laminarini
KEGG pathway hlam00900
Organism: Halosquirtibacter laminarini (Prokaryotes > Bacteria > Bacteroidota > Halosquirtibacter)
Projected from a reference pathway through KEGG orthologs, so not all of it need apply to this organism.
Only part of this genome's gene assignments is listed here.
Class: Metabolism > Metabolism of terpenoids and polyketides

## C5 isoprenoid biosynthesis, non-mevalonate pathway (module M00096, partly present)
1) D-Glyceraldehyde 3-phosphate + Pyruvate <=> 1-Deoxy-D-xylulose 5-phosphate. Pyruvate + D-Glyceraldehyde 3-phosphate <=> 1-Deoxy-D-xylulose 5-phosphate + CO2 (R05636, EC 2.2.1.7). Catalysed by 1-deoxy-D-xylulose-5-phosphate synthase: dxs (K4L44_14770).
2) 1-Deoxy-D-xylulose 5-phosphate => 2-C-Methyl-D-erythritol 4-phosphate. Reaction R05688.
3) 2-C-Methyl-D-erythritol 4-phosphate => 4-(Cytidine 5'-diphospho)-2-C-methyl-D-erythritol. 2-C-Methyl-D-erythritol 4-phosphate + CTP <=> 4-(Cytidine 5'-diphospho)-2-C-methyl-D-erythritol + Diphosphate (R05633, EC 2.7.7.60). Catalysed by 2-C-methyl-D-erythritol 4-phosphate cytidylyltransferase: K4L44_16155.
4) 4-(Cytidine 5'-diphospho)-2-C-methyl-D-erythritol => 2-Phospho-4-(cytidine 5'-diphospho)-2-C-methyl-D-erythritol. 4-(Cytidine 5'-diphospho)-2-C-methyl-D-erythritol + ATP <=> 2-Phospho-4-(cytidine 5'-diphospho)-2-C-methyl-D-erythritol + ADP (R05634, EC 2.7.1.148). Catalysed by 4-diphosphocytidyl-2-C-methyl-D-erythritol kinase: ispE (K4L44_12795).
5) 2-Phospho-4-(cytidine 5'-diphospho)-2-C-methyl-D-erythritol => 2-C-Methyl-D-erythritol 2,4-cyclodiphosphate. 2-Phospho-4-(cytidine 5'-diphospho)-2-C-methyl-D-erythritol <=> 2-C-Methyl-D-erythritol 2,4-cyclodiphosphate + CMP (R05637, EC 4.6.1.12). Catalysed by 2-C-methyl-D-erythritol 2,4-cyclodiphosphate synthase: ispF (K4L44_00560).
6) 2-C-Methyl-D-erythritol 2,4-cyclodiphosphate => 1-Hydroxy-2-methyl-2-butenyl 4-diphosphate. 2-C-Methyl-D-erythritol 2,4-cyclodiphosphate + 2 Reduced ferredoxin <=> 1-Hydroxy-2-methyl-2-butenyl 4-diphosphate + H2O + 2 Oxidized ferredoxin (R08689, EC 1.17.7.1). Catalysed by (E)-4-hydroxy-3-methylbut-2-enyl-diphosphate synthase: ispG (K4L44_16340). Alternatively: 1-Hydroxy-2-methyl-2-butenyl 4-diphosphate + H2O + Oxidized flavodoxin <=> 2-C-Methyl-D-erythritol 2,4-cyclodiphosphate + Reduced flavodoxin (R10859, EC 1.17.7.3). Catalysed by (E)-4-hydroxy-3-methylbut-2-enyl-diphosphate synthase: ispG.
7) 1-Hydroxy-2-methyl-2-butenyl 4-diphosphate => Isopentenyl diphosphate. Reaction R05884.
8) Isopentenyl diphosphate <=> Dimethylallyl diphosphate. Reaction R01123.

## Further reactions
- trans,trans-Farnesyl diphosphate => di-trans,poly-cis-Undecaprenyl diphosphate. trans,trans-Farnesyl diphosphate + 8 Isopentenyl diphosphate <=> di-trans,poly-cis-Undecaprenyl diphosphate + 8 Diphosphate (R06447, EC 2.5.1.31). Catalysed by undecaprenyl diphosphate synthase: K4L44_02650.
